Organism: Homo sapiens
Evidence: text mining, prediction, high-throughput screens or automatic expansion of pathway diagrams; not curated as such by hand

Text-mined or predicted regulation:
- Transcription factors without a cited paper, each regulates transcription of [this gene product]: E2F4, ETS1, FOS, FOXA1, GATA2, GATA3, PRDM14, SPI1, STAT1, TAL1, TFAP2C [PAZAR, DoRothEA confidence D]; EGR1 [JASPAR, PAZAR, DoRothEA confidence C]; NR1H3, SNAPC4 [ReMap, DoRothEA confidence D]

Target: FBXL4
Identifier: Q9UKA2
Protein name: F-box/LRR-repeat protein 4